Glycerol degradation via glycerol kinase pathway in Novosphingobium aerophilum

Class: Polyol metabolism. Proteins placed by automatic annotation (unreviewed entries).

Sub-pathway: sn-glycerol 3-phosphate from glycerol
Step 1 of 1: glycerol kinase (EC 2.7.1.30). Genes: glpK (H7F49_05905, A0A7X1KBJ6)
  glycerol + ATP = sn-glycerol 3-phosphate + ADP + H(+) [RHEA:21644]
